EMBL GEMs Glutamicibacter mysorens NBRC 103060: Amino Acid Metabolism
Organism: Glutamicibacter mysorens NBRC 103060
3 reactions and 5 genes.
The model file names no subsystems; reactions are grouped by the subsystem or pathway that their identifiers have in BiGG, VMH, KEGG or MetaCyc, so a group may be only a fragment of its pathway.

reaction | equation | compartment | EC | gene rule | PMID
Pyridoxal-5-phosphate synthase | Glyceraldehyde 3-phosphate + L-Glutamine + Alpha-D-Ribose 5-phosphate => L-Glutamate + H+ + 3 H2O + Phosphate + Pyridoxal 5'-phosphate | cytosol | - | WP_066138509.1 and WP_083515440.1 | -
Ornithine transacetylase | N2-Acetyl-L-ornithine + L-Glutamate <=> N-Acetyl-L-glutamate + Ornithine | cytosol | 2.3.1.35 | WP_066139057.1 or WP_066142244.1 | -
PUTA3 | L-Glutamate 5-semialdehyde + H2O + NAD+ => L-Glutamate + 2 H+ + NADH | cytosol | 1.2.1.88 | WP_066144746.1 | -